Organism: Antrihabitans stalactiti. Proteins placed by automatic annotation (unreviewed entries).

Sub-pathway: iminoaspartate from L-aspartate (oxidase route)
Step 1 of 1: L-aspartate oxidase (EC 1.4.3.16). Genes: FGL95_07840 (A0A848K7G9)
  L-aspartate + O2 = iminosuccinate + H2O2 [RHEA:25876]

Sub-pathway: nicotinate D-ribonucleotide from nicotinate
Step 1 of 1: nicotinate phosphoribosyltransferase (EC 6.3.4.21). Genes: FGL95_31015 (A0A848KVE5)
  5-phospho-alpha-D-ribose 1-diphosphate + nicotinate + ATP + H2O = nicotinate beta-D-ribonucleotide + ADP + phosphate + diphosphate [RHEA:36163]

Sub-pathway: quinolinate from L-kynurenine
Step 2 of 3: kynureninase (EC 3.7.1.3). Genes: kynU (FGL95_14070, A0A848KD13)
  3-hydroxy-L-kynurenine + H2O = 3-hydroxyanthranilate + L-alanine + H(+) [RHEA:25143]
  L-kynurenine + H2O = anthranilate + L-alanine + H(+) [RHEA:16813]

Sub-pathway: quinolinate from iminoaspartate
Step 1 of 1: quinolinate synthase (EC 2.5.1.72). Genes: nadA (FGL95_07835, A0A848KCP6)
  iminosuccinate + dihydroxyacetone phosphate = quinolinate + phosphate + 2 H2O + H(+) [RHEA:25888]

Sub-pathway: nicotinate D-ribonucleotide from quinolinate
Step 1 of 1: nicotinate-nucleotide diphosphorylase (carboxylating) (EC 2.4.2.19). Genes: FGL95_07845 (A0A848KB70)
  nicotinate beta-D-ribonucleotide + CO2 + diphosphate = quinolinate + 5-phospho-alpha-D-ribose 1-diphosphate + 2 H(+) [RHEA:12733]

Sub-pathway: deamido-NAD(+) from nicotinate D-ribonucleotide
Step 1 of 1: nicotinate-nucleotide adenylyltransferase (EC 2.7.7.18). Genes: nadD (FGL95_06005, A0A848KEL3)
  nicotinate beta-D-ribonucleotide + ATP + H(+) = deamido-NAD(+) + diphosphate [RHEA:22860]

Sub-pathway: NAD(+) from deamido-NAD(+) (L-Gln route)
Step 1 of 1: NAD(+) synthase (glutamine-hydrolyzing) (EC 6.3.5.1). Genes: nadE (FGL95_21370, A0A848KHF6)
  deamido-NAD(+) + L-glutamine + ATP + H2O = L-glutamate + AMP + diphosphate + NAD(+) + H(+) [RHEA:24384]

Pathway: NAD(+) biosynthesis (cofactor biosynthesis) in Antrihabitans stalactiti.
